Cell wall organisation > hemicellulose > arabinogalactan > biosynthesis
Oryza sativa ssp. japonica, MapMan bin assignment (PLAZA 5.0)

Identifier: 21.2.5.1
Parent bin: Cell wall organisation > hemicellulose > arabinogalactan
Child terms with annotated genes: Cell wall organisation > hemicellulose > arabinogalactan > biosynthesis > beta-1,3-galactosyltransferase (9); Cell wall organisation > hemicellulose > arabinogalactan > biosynthesis > beta-1,6-galactosyltransferase (3); Cell wall organisation > hemicellulose > arabinogalactan > biosynthesis > beta-1,6-glucuronosyltransferase (1); Cell wall organisation > hemicellulose > arabinogalactan > biosynthesis > beta-1,3-arabinofuranosyltransferase (RAY) (1)

Cell wall organisation > hemicellulose > arabinogalactan > biosynthesis > beta-1,3-galactosyltransferase (9):
LOC4329712, LOC4333312, LOC4338054, LOC4338859, LOC4340182, LOC4341851, LOC4344520, LOC4347234, Os01g0877400

Cell wall organisation > hemicellulose > arabinogalactan > biosynthesis > beta-1,6-galactosyltransferase (3):
- LOC4325058 (sialyltransferase-like protein 1)
- LOC4336343 (sialyltransferase-like protein 3)
- LOC4351518 (sialyltransferase-like protein 2)

Cell wall organisation > hemicellulose > arabinogalactan > biosynthesis > beta-1,6-glucuronosyltransferase (1):
- LOC4352919 (beta-glucuronosyltransferase GlcAT14A)

Cell wall organisation > hemicellulose > arabinogalactan > biosynthesis > beta-1,3-arabinofuranosyltransferase (RAY) (1):
- LOC9271764 (beta-arabinofuranosyltransferase RAY1)
